L-valine biosynthesis in Algoriphagus yeomjeoni

Class: Amino-acid biosynthesis. Proteins placed by automatic annotation (unreviewed entries).

Sub-pathway: L-valine from pyruvate
Step 1 of 4: acetolactate synthase (EC 2.2.1.6). Genes: LV83_03219 (A0A327P5Y2), LV83_03220 (A0A327P7P6)
  2 pyruvate + H(+) = (2S)-2-acetolactate + CO2 [RHEA:25249]
Step 3 of 4: dihydroxy-acid dehydratase (EC 4.2.1.9). Genes: ilvD (LV83_03218, A0A327P852)
  (2R,3R)-2,3-dihydroxy-3-methylpentanoate = (S)-3-methyl-2-oxopentanoate + H2O [RHEA:27694]
  (2R)-2,3-dihydroxy-3-methylbutanoate = 3-methyl-2-oxobutanoate + H2O [RHEA:24809]
Step 4 of 4: branched-chain-amino-acid transaminase (EC 2.6.1.42). Genes: LV83_03758 (A0A327NY09)
  L-valine + 2-oxoglutarate = 3-methyl-2-oxobutanoate + L-glutamate [RHEA:24813]
  L-leucine + 2-oxoglutarate = 4-methyl-2-oxopentanoate + L-glutamate [RHEA:18321]
  L-isoleucine + 2-oxoglutarate = (S)-3-methyl-2-oxopentanoate + L-glutamate [RHEA:24801]

Not placed at a step:
Other members. Genes: LV83_03221 (A0A327P491)
